Pathway: Naphthalene degradation - Streptococcus parapneumoniae
KEGG pathway spam00626
Organism: Streptococcus parapneumoniae (Prokaryotes > Bacteria > Bacilli > Streptococcus)
Derived from the reference map by orthology, which does not show that the pathway is active here.
Only part of this genome's gene assignments is listed here.
Class: Metabolism > Xenobiotics biodegradation and metabolism

Reactions:
- 1-Hydroxymethylnaphthalene => 1-Naphthaldehyde. 1-Hydroxymethylnaphthalene + NAD+ <=> 1-Naphthaldehyde + NADH + H+ (R06917, EC 1.1.1.1). Catalysed by acetaldehyde dehydrogenase / alcohol dehydrogenase: adhE (SP4011_02490); alcohol dehydrogenase, propanol-preferring: adhP (SP4011_19200).
- (2-Naphthyl)methanol => 2-Naphthaldehyde. (2-Naphthyl)methanol + NAD+ <=> 2-Naphthaldehyde + NADH + H+ (R06927, EC 1.1.1.1). Catalysed by acetaldehyde dehydrogenase / alcohol dehydrogenase: adhE; alcohol dehydrogenase, propanol-preferring: adhP.
